One subsystem of Roseitalea-porphyridii (paromita98/RECONSTRUCTION-OF-GENOME-SCALE-METABOLIC-MODEL), a genome-scale metabolic model of Roseitalea porphyridii: 9 reactions and 4 genes.

1. ATP:nicotinamide-nucleotide adenylyltransferase, EC 2.7.7.18
   ATP + Nicotinamide ribonucleotide ⇌ PPi + NAD  (cytosol)
   KEGG R00137; MetaNetX MNXR95841

2. L-Aspartic acid:oxygen oxidoreductase (deaminating), EC 1.4.3.16
   H2O + O2 + L-Aspartate → H2O2 + NH3 + Oxaloacetate  (cytosol)
   Genes: NZ_CP036532_1_1290597_1292057 or NZ_CP036532_1_3399577_3397775
   KEGG R00357; MetaNetX MNXR96088

3. L-aspartate:oxygen oxidoreductase, EC 1.4.3.16
   O2 + L-Aspartate → H+ + H2O2 + Iminoaspartate  (cytosol)
   Genes: NZ_CP036532_1_1290597_1292057 or NZ_CP036532_1_3399577_3397775
   KEGG R00481; MetaNetX MNXR96094

4. glycerone phosphate:iminosuccinate alkyltransferase (cyclizing), EC 2.5.1.72
   Iminoaspartate + Glycerone-phosphate → 2 H2O + Phosphate + Quinolinate  (cytosol)
   Genes: NZ_CP036532_1_1288971_1289849
   KEGG R04292; MetaNetX MNXR103400

5. Nicotinate-nucleotide:pyrophosphate phosphoribosyltransferase (carboxylating), EC 2.4.2.19
   H+ + PRPP + Quinolinate → PPi + CO2 + Nicotinate ribonucleotide  (cytosol)
   KEGG R03348; MetaNetX MNXR101980

6. ATP:nicotinamide-nucleotide adenylyltransferase, EC 2.7.7.18
   ATP + Nicotinate ribonucleotide ⇌ PPi + Deamido-NAD  (cytosol)
   KEGG R03005; MetaNetX MNXR101978

7. deamido-NAD+:ammonia ligase (AMP-forming), EC 6.3.5.1
   NH3 + ATP + Deamido-NAD → PPi + 2 H+ + NAD + AMP  (cytosol)
   Genes: NZ_CP036532_1_2198776_2197145
   KEGG R00189; MetaNetX MNXR101897

8. Deamido-NAD+:L-glutamine amido-ligase (AMP-forming), EC 6.3.5.1
   H2O + ATP + L-Glutamine + Deamido-NAD → PPi + 2 H+ + NAD + L-Glutamate + AMP  (cytosol)
   Genes: NZ_CP036532_1_2198776_2197145
   KEGG R00257; MetaNetX MNXR97678

9. L-aspartate : fumarate oxidoreductase (deaminating), EC 1.4.3.16
   L-Aspartate + Fumarate → H+ + Succinate + Iminoaspartate  (cytosol)
   Genes: NZ_CP036532_1_1290597_1292057 or NZ_CP036532_1_3399577_3397775

Genes: NZ_CP036532_1_2198776_2197145, NZ_CP036532_1_1290597_1292057, NZ_CP036532_1_3399577_3397775, NZ_CP036532_1_1288971_1289849

Subsystem: NAD de novo biosynthesis I (from aspartate)